Vitamin B12 metabolism in Weissella viridescens DSM 20410
Subsystem of AGORA2 Weissella viridescens DSM 20410, a genome-scale metabolic model of Weissella viridescens DSM 20410, version 2.01. It holds 6 reactions.

- ATP + Cobinamide + proton ⇌ Adenosyl cobinamide + triphosphate(5-) in the cytosol. Cobinamide adenyltransferase (EC 2.5.1.17), no gene assigned.
- Adenosyl cobinamide + ATP → Adenosyl cobinamide phosphate + ADP + proton in the cytosol. Adenosyl cobinamide kinase (EC 2.7.1.156), no gene assigned.
- Adenosyl cobinamide phosphate + GTP + proton → Adenosine-GDP-cobinamide + Diphosphate in the cytosol. Adenosyl cobinamide phosphate guanyltransferase (EC 2.7.1.156), no gene assigned.
- Adenosine-GDP-cobinamide + N1-(alpha-D-ribosyl)-5,6-dimethylbenzimidazole → Adenosylcobalamin + GMP + proton in the cytosol. Adenosylcobalamin 5-phosphate synthase (EC 3.1.3.73), no gene assigned.
- 2 S-Adenosyl-L-methionine + Coproporphyrinogen III → 2 Carbon dioxide + 2 5-Deoxyadenosine + 2 L-methionine + Protoporphyrinogen IX in the cytosol. Oxygen Independent coproporphyrinogen-III oxidase (EC 1.3.99.22), no gene assigned.
- N1-(5-Phospho-alpha-D-ribosyl)-5,6-dimethylbenzimidazole + Water → hydrogenphosphate + N1-(alpha-D-ribosyl)-5,6-dimethylbenzimidazole in the cytosol. alpha-ribazole 5-phosphate phosphatase (EC 3.1.3.-), no gene assigned.